One subsystem of AGORA2 Haemophilus paraphrohaemolyticus CCUG 3718, a genome-scale metabolic model of Haemophilus paraphrohaemolyticus CCUG 3718, version 2.01: 14 reactions and 18 genes.
Reactions are grouped by the subsystem they have in other AGORA2 strains.

reaction | equation | compartment | EC | gene rule | PMID
5-deoxyadenosine nuclosidase | 5-Deoxyadenosine + H2O -> 5-deoxyribose + Adenine | cytoplasm | - | - | -
acetylglutamate kinase | N-acetyl-L-glutamate(2-) + ATP -> N-acetyl-L-gamma-glutamyl phosphate(3-) + ADP | cytoplasm | 2.7.2.8 | B0184_RS10255 | -
acetylornithine transaminase | N(2)-acetyl-L-ornithine + 2-Oxoglutarate <-> 2-acetamido-5-oxopentanoate + L-glutamate | cytoplasm | 2.6.1.11 | B0184_RS08935 | -
glutamate 5-kinase | ATP + L-glutamate -> ADP + L-Glutamate 5-phosphate | cytoplasm | 2.7.2.11 | B0184_RS01045 | -
Glutamate-5-semialdehyde dehydrogenase, reversible | L-Glutamate 5-phosphate + H+ + NADPH <-> L-Glutamate 5-semialdehyde + NADP+ + phosphate | cytoplasm | 1.2.1.41 | B0184_RS03280 | -
Carbamate kinase | ATP + CO2 + Ammonium -> ADP + Carbamoyl phosphate + 2 H+ | cytoplasm | - | B0184_RS00125 | -
L-Erythro-4-Hydroxyglutamate:2-Oxoglutarate Aminotransferase | 2-Oxoglutarate + erythro-4-hydroxy-L-glutamate(1-) -> 4-hydroxy-2-oxoglutarate(2-) + L-glutamate | cytoplasm | 2.6.1.1 | B0184_RS07215 or B0184_RS05755 | -
2-dehydro-3-deoxy-phosphogluconate aldolase | 4-hydroxy-2-oxoglutarate(2-) <-> glyoxylate + Pyruvate | cytoplasm | 4.1.2.14 | B0184_RS04985 and B0184_RS04985 | -
methylthioadenosine nucleosidase | 5-Methylthioadenosine + H2O -> 5-Methylthio-D-ribose + Adenine | cytoplasm | 3.2.2.16 | B0184_RS03195 and B0184_RS03195 | -
L-ProlineNADP+ 5-oxidoreductase | NADP+ + L-proline <-> 1-Pyrroline-5-carboxylate + 2 H+ + NADPH | cytoplasm | 1.5.1.2 | B0184_RS00090 | -
L-ProlineNAD+ 5-Oxidoreductase | NAD+ + L-proline -> 1-Pyrroline-5-carboxylate + 2 H+ + NADH | cytoplasm | 1.5.1.2, 1.5.99.8 | B0184_RS00090 | -
urease | H2O + 2 H+ + Urea -> CO2 + 2 Ammonium | cytoplasm | 3.5.1.5 | (B0184_RS05295 and B0184_RS05305 and B0184_RS05300) or (B0184_RS04310 and B0184_RS04335 and B0184_RS04330 and B0184_RS04325) | -
Glutathionylspermidine amidase | Glutathionylspermidine + H2O -> Reduced glutathione + Spermidine | cytoplasm | 3.5.1.78 | B0184_RS04960 | -
Glutathionylspermidine synthetase | ATP + Reduced glutathione + Spermidine -> ADP + Glutathionylspermidine + H+ + phosphate | cytoplasm | 6.3.1.8 | B0184_RS04960 | -

Subsystem: Arginine and proline metabolism